A KEGG organism pathway
Organism: Methylacidiphilum kamchatkense (Prokaryotes > Bacteria > Verrucomicrobiota > Methylacidiphilum)
Derived from the reference map by orthology, which does not show that the pathway is active here.

Reaction sequence 1 (genes listed for only part of it):
(1) GTP => 2,5-Diamino-6-(5-phospho-D-ribosylamino)pyrimidin-4(3H)-one. GTP + 4 H2O <=> Formate + 2,5-Diamino-6-(5-phospho-D-ribosylamino)pyrimidin-4(3H)-one + 2 Orthophosphate (R00425, EC 3.5.4.25). Catalysed by 3,4-dihydroxy 2-butanone 4-phosphate synthase / GTP cyclohydrolase II: ribA (kam1_2131).
(2) 2,5-Diamino-6-(5-phospho-D-ribosylamino)pyrimidin-4(3H)-one => 5-Amino-6-(5'-phosphoribosylamino)uracil. 2,5-Diamino-6-(5-phospho-D-ribosylamino)pyrimidin-4(3H)-one + H2O <=> 5-Amino-6-(5'-phosphoribosylamino)uracil + Ammonia (R03459, EC 3.5.4.26). Catalysed by diaminohydroxyphosphoribosylaminopyrimidine deaminase / 5-amino-6-(5-phosphoribosylamino)uracil reductase: kam1_704.
(3) 5-Amino-6-(5'-phosphoribosylamino)uracil => 5-Amino-6-(5'-phospho-D-ribitylamino)uracil. 5-Amino-6-(5'-phospho-D-ribitylamino)uracil + NADP+ <=> 5-Amino-6-(5'-phosphoribosylamino)uracil + NADPH + H+ (R03458, EC 1.1.1.193). Catalysed by diaminohydroxyphosphoribosylaminopyrimidine deaminase / 5-amino-6-(5-phosphoribosylamino)uracil reductase: kam1_704.
(4) 5-Amino-6-(5'-phospho-D-ribitylamino)uracil => 5-Amino-6-(1-D-ribitylamino)uracil. Reaction R07280. No gene is listed for this step.
(5) New starting compound: D-Ribulose 5-phosphate => L-3,4-Dihydroxybutan-2-one 4-phosphate. D-Ribulose 5-phosphate <=> L-3,4-Dihydroxybutan-2-one 4-phosphate + Formate (R07281, EC 4.1.99.12). Catalysed by 3,4-dihydroxy 2-butanone 4-phosphate synthase / GTP cyclohydrolase II: ribA.
(6) 5-Amino-6-(1-D-ribitylamino)uracil + L-3,4-Dihydroxybutan-2-one 4-phosphate => 6,7-Dimethyl-8-(D-ribityl)lumazine. 5-Amino-6-(1-D-ribitylamino)uracil + L-3,4-Dihydroxybutan-2-one 4-phosphate <=> 6,7-Dimethyl-8-(D-ribityl)lumazine + 2 H2O + Orthophosphate (R04457, EC 2.5.1.78). Catalysed by 6,7-dimethyl-8-ribityllumazine synthase: kam1_701.
(7) 6,7-Dimethyl-8-(D-ribityl)lumazine => Riboflavin. 2 6,7-Dimethyl-8-(D-ribityl)lumazine <=> Riboflavin + 5-Amino-6-(1-D-ribitylamino)uracil (R00066, EC 2.5.1.9). Catalysed by riboflavin synthase: kam1_2100.
(8) Riboflavin => FMN. ATP + Riboflavin <=> ADP + FMN (R00549, EC 2.7.1.26). Catalysed by riboflavin kinase / FMN adenylyltransferase: kam1_181.
(9) FMN => FAD. ATP + FMN <=> Diphosphate + FAD (R00161, EC 2.7.7.2). Catalysed by riboflavin kinase / FMN adenylyltransferase: kam1_181.

Further reactions:
Dimethylallyl phosphate + Reduced FMN => Prenylated FMNH2. Dimethylallyl phosphate + Reduced FMN <=> Prenylated FMNH2 + Orthophosphate (R11225, EC 2.5.1.129). Catalysed by flavin prenyltransferase: kam1_399.

Compounds on the reference map, across all species:
FAD; GTP; FMN; D-Ribulose 5-phosphate; Dimethylallyl diphosphate; Riboflavin; Ribitol; Reduced riboflavin; 5-Amino-6-(5'-phosphoribosylamino)uracil; 2,5-Diamino-6-(5-phospho-D-ribosylamino)pyrimidin-4(3H)-one; FADH2; Prenol; Lumichrome; Reduced FMN; Dimethylbenzimidazole; 6,7-Dimethyl-8-(D-ribityl)lumazine; 5-Amino-6-(5'-phospho-D-ribitylamino)uracil; 5-Amino-6-(1-D-ribitylamino)uracil; 7-Hydroxy-6-methyl-8-ribityllumazine; L-3,4-Dihydroxybutan-2-one 4-phosphate; 2-Amino-5-formylamino-6-(5-phospho-D-ribosylamino)pyrimidin-4(3H)-one; 2,5-Diamino-6-(5-phospho-D-ribitylamino)pyrimidin-4(3H)-one; Dimethylallyl phosphate; Prenylated FMNH2

This pathway is Riboflavin metabolism - Methylacidiphilum kamchatkense.
KEGG pathway mkc00740
Class: Metabolism > Metabolism of cofactors and vitamins

Related pathways:
Pentose phosphate pathway; Pentose and glucuronate interconversions; Purine metabolism; Porphyrin metabolism; Terpenoid backbone biosynthesis
